A KEGG organism pathway
Organism: Azospirillum sp. TSH100 (Prokaryotes > Bacteria > Alphaproteobacteria > Azospirillum)
The steps and any description are KEGG's general ones. This genome's genes are matched to them by orthology.

## Reactions
  L-Methionine => S-Adenosyl-L-methionine. Orthophosphate + Diphosphate + S-Adenosyl-L-methionine <=> ATP + L-Methionine + H2O (R00177, EC 2.5.1.6). Catalysed by S-adenosylmethionine synthetase: E6C72_04220, E6C72_31290.
  cis-beta-D-Glucosyl-2-hydroxycinnamate => cis-2-Hydroxycinnamate. cis-beta-D-Glucosyl-2-hydroxycinnamate + H2O <=> cis-2-Hydroxycinnamate + D-Glucose (R04998, EC 3.2.1.21). Catalysed by beta-glucosidase: E6C72_19400, E6C72_27505, E6C72_28090, E6C72_30095.
  3-Dehydroshikimate => 3,5-Dehydroshikimate. 3-Dehydroshikimate + NADP+ <=> 3,5-Dehydroshikimate + NADPH + H+ (R12885, EC 1.1.1.25). Catalysed by shikimate dehydrogenase: E6C72_04325, E6C72_04440.

Name of this pathway: Biosynthesis of various plant secondary metabolites - Azospirillum sp. TSH100
KEGG pathway azs00999
Class: Metabolism > Biosynthesis of other secondary metabolites
